Methylglyoxal degradation in Seriola lalandi dorsalis

Class: Secondary metabolite metabolism. Proteins placed by automatic annotation (unreviewed entries).

Sub-pathway: (R)-lactate from methylglyoxal
Step 1 of 2: lactoylglutathione lyase (EC 4.4.1.5). Genes: ENSSLDG00000008864.1 (A0A3B4X5X3), ENSSLDG00000015086.1 (A0A3B4XTF9)
  (R)-S-lactoylglutathione = methylglyoxal + glutathione [RHEA:19069]
